PLXNA4
Organism: Callithrix jacchus

Ligands in cell-cell communication lists:
CLU: listed by ConnectomeDB2025; inferred from the human pair; PMID 27378688
SEMA3A: listed by ConnectomeDB2025; inferred from the human pair; PMID 15721238, 19020035, 25335892, 26633812, 33503438
SEMA3B: listed by ConnectomeDB2025; inferred from the human pair; PMID 25335892
SEMA3C: listed by ConnectomeDB2025; inferred from the human pair; PMID 29661844
SEMA3G: listed by ConnectomeDB2025; inferred from the human pair; PMID 32365351
SEMA6A: listed by ConnectomeDB2025; inferred from the human pair; PMID 15814794, 20606624
SEMA6B: listed by ConnectomeDB2025; inferred from the human pair; PMID 15814794, 26633812
SEMA6D: listed by ConnectomeDB2025; inferred from the human pair; PMID 14977921